Organism: Cucumis sativus
Source: MapMan bin assignment (MapMan store resource 536)

Genes assigned to this bin (7):
csav3_3g029940, csav3_3g011020, csav3_5g000250, csav3_3g007770, csav3_2g011470, csav3_6g033730, csav3_6g008970

MapMan bin: Cell wall organisation > cutin and suberin > cuticular lipid formation > alkane-forming pathway > CER1-CER3 alkane-forming complex > electron supply module > electron shuttle hemoprotein (Cyt-b5)
Identifier: 21.9.1.7.1.3.2
Parent bin: Cell wall organisation > cutin and suberin > cuticular lipid formation > alkane-forming pathway > CER1-CER3 alkane-forming complex > electron supply module
